Folate metabolism (part 2 of 2)
Organism: Canis familiaris. WikiPathways WP176.
This pathway was inferred from Homo sapiens pathway WP176.gpml (WP176_r142172) with a 88.0% conversion rate.
Classified as: folate metabolic pathway

- Goldstein JL et al. (1973) Familial hypercholesterolemia: identification of a defect in the regulation of 3-hydroxy-3-methylglutaryl coenzyme A reductase activity associated with overproduction of cholesterol. Proc Natl Acad Sci U S A. PMID 4355366
- Selhub J. (1999) Homocysteine metabolism. Annu Rev Nutr.. PMID 10448523
- Guan ZZ et al. (1999) Activity of phosphatidylethanolamine-N-methyltransferase in brain affected by Alzheimer's disease. Neurochem Int. PMID 10100195
- Powis G et al. (2001) Properties and biological activities of thioredoxins. Annu Rev Pharmacol Toxicol. PMID 11264458
- Singh S et al. (2007) Properties of an unusual heme cofactor in PLP-dependent cystathionine beta-synthase. Nat Prod Rep. PMID 17534535
- Ivanov A et al. (2009) Genetic variants in phosphatidylethanolamine N-methyltransferase and methylenetetrahydrofolate dehydrogenase influence biomarkers of choline metabolism when folate intake is restricted. J Am Diet Assoc. PMID 19167960
- Jackowski S et al. (2005) CTP: Phosphocholine cytidylyltransferase: paving the way from gene to membrane. J Biol Chem. PMID 15536089
- Kainou T et al. (1999) Identification of the GGPS1 genes encoding geranylgeranyl diphosphate synthases from mouse and human. Biochim Biophys Acta. PMID 10101267
- Whitaker MO et al. (1979) Triene prostaglandins: prostaglandin D3 and icosapentaenoic acid as potential antithrombotic substances. Proc Natl Acad Sci U S A. PMID 230492
- Taki T et al. (1981) Phospholipase D from rat brain. Methods Enzymol. PMID 7278682
- Yamashita S et al. (1973) Acyl-donor specificities of partially purified 1-acylglycerophosphate acyltransferase, 2-acylglycerophosphate acyltransferase and 1-acylglycerophosphorylcholine acyltransferase from rat-liver microsomes. Eur J Biochem. PMID 4774123
- Draus E et al. (1990) Isolation and characterization of the human liver ethanolamine kinase. Biochim Biophys Acta. PMID 2167130
- Simmons DL et al. (2004) Cyclooxygenase isozymes: the biology of prostaglandin synthesis and inhibition. Pharmacol Rev. PMID 15317910
- Bohnenkamp HR et al. (2007) Synergism of Toll-like receptor-induced interleukin-12p70 secretion by monocyte-derived dendritic cells is mediated through p38 MAPK and lowers the threshold of T-helper cell type 1 responses. Cell Immunol. PMID 17927969
- Struys EA et al. (2000) Determination of S-adenosylmethionine and S-adenosylhomocysteine in plasma and cerebrospinal fluid by stable-isotope dilution tandem mass spectrometry. Clin Chem. PMID 11017945
- Brigelius-Flohé R (2006) Glutathione peroxidases and redox-regulated transcription factors. Biol Chem. PMID 17081103
- Hosaka K et al. (1992) Cloning of a human choline kinase cDNA by complementation of the yeast cki mutation. FEBS Lett. PMID 1618328
- Pyne S et al. (2000) Sphingosine 1-phosphate signalling in mammalian cells. Biochem J. PMID 10880336
- Joensen AM et al. (2009) Dietary intake of total marine n-3 polyunsaturated fatty acids, eicosapentaenoic acid, docosahexaenoic acid and docosapentaenoic acid and the risk of acute coronary syndrome - a cohort study. Br J Nutr. PMID 19825219
- Videla LA et al. (2006) Insulin resistance and oxidative stress interdependency in non-alcoholic fatty liver disease. Trends Mol Med. PMID 17049925
- Eklund CM (2009) Proinflammatory cytokines in CRP baseline regulation. Adv Clin Chem. PMID 19803417
- Okuma M et al. (1973) Enzymic studies on phosphatidic acid synthesis in human platelets. Blood. PMID 4690137
- Bates CJ et al. (2002) Selenium status and its correlates in a British national diet and nutrition survey: people aged 65 years and over. J Trace Elem Med Biol. PMID 11878747
- Ben Jilani KE et al. (2007) Overexpression of selenoprotein H reduces Ht22 neuronal cell death after UVB irradiation by preventing superoxide formation. Int J Biol Sci. PMID 17389926
- Lucock M et al. (2000) Altered folate metabolism and disposition in mothers affected by a spina bifida pregnancy: influence of 677c -->t methylenetetrahydrofolate reductase and 2756a -->g methionine synthase genotypes. Mol Genet Metab. PMID 10833329
- Schnedl WJ et al. . PMID 11307174
- Houssa B et al. (1997) Cloning of a novel human diacylglycerol kinase (DGKtheta) containing three cysteine-rich domains, a proline-rich region, and a pleckstrin homology domain with an overlapping Ras-associating domain. J Biol Chem. PMID 9099683
- Paz K et al. (1997) A molecular basis for insulin resistance. Elevated serine/threonine phosphorylation of IRS-1 and IRS-2 inhibits their binding to the juxtamembrane region of the insulin receptor and impairs their ability to undergo insulin-induced tyrosine phosphorylation. J Biol Chem. PMID 9368067
- van der Westhuyzen DR et al. (2005) Serum amyloid A promotes cholesterol efflux mediated by scavenger receptor B-I. J Biol Chem. PMID 16120612
- Bose R et al. (2000) Measurement of ceramide synthase activity. Methods Enzymol. PMID 10914032
- Wu C et al. (2009) Should D-dimer testing be used to predict the risk of recurrence after discontinuation of anticoagulant therapy for a first unprovoked episode of venous thromboembolism? Pol Arch Med Wewn. PMID 19413181
- McKinley MC et al. (2002) Effect of riboflavin supplementation on plasma homocysteine in elderly people with low riboflavin status. Eur J Clin Nutr. PMID 12209373
- Matsukura S et al. (2006) Synthetic double-stranded RNA induces multiple genes related to inflammation through Toll-like receptor 3 depending on NF-kappaB and/or IRF-3 in airway epithelial cells. Clin Exp Allergy. PMID 16911361
- Schafer BL et al. (1992) Molecular cloning of human mevalonate kinase and identification of a missense mutation in the genetic disease mevalonic aciduria. J Biol Chem. PMID 1377680
- Huijghebaert SM et al. (1986) Influence of the amino acid moiety on deconjugation of bile acid amidates by cholylglycine hydrolase or human fecal cultures. J Lipid Res. PMID 2876046
- Lund EG et al. (1998) cDNA cloning of mouse and human cholesterol 25-hydroxylases, polytopic membrane proteins that synthesize a potent oxysterol regulator of lipid metabolism. J Biol Chem. PMID 9852097
- McCay PB (1985) Vitamin E: interactions with free radicals and ascorbate. Annu Rev Nutr. PMID 2992548
- Hahn FM et al. (1996) Human isopentenyl diphosphate: dimethylallyl diphosphate isomerase: overproduction, purification, and characterization. Arch Biochem Biophys. PMID 8806705
- Kilpatrick L et al. (1991) Inhibition of human neutrophil superoxide generation by alpha 1-antichymotrypsin. J Immunol. PMID 1848582
- Chen D et al. (2006) Identification and functional characterization of hCLS1, a human cardiolipin synthase localized in mitochondria. Biochem J. PMID 16716149
- Pikuleva IA et al. (2001) Putative helix F contributes to regioselectivity of hydroxylation in mitochondrial cytochrome P450 27A1. Biochemistry. PMID 11412116
- Proctor PH. (1996) Free radicals, uric acid, and human disease. Free Radic Biol Med.. PMID 8846925
- Ferré P (2004) The biology of peroxisome proliferator-activated receptors: relationship with lipid metabolism and insulin sensitivity. Diabetes. PMID 14749265
- Mayer O Jr et al. (2002) The effects of folate supplementation on some coagulation parameters and oxidative status surrogates. Eur J Clin Pharmacol. PMID 11956665
- Hoyos B et al. (1989) Kappa B-specific DNA binding proteins: role in the regulation of human interleukin-2 gene expression. Science. PMID 2497518
- Basu S (2008) F2-isoprostanes in human health and diseases: from molecular mechanisms to clinical implications. Antioxid Redox Signal. PMID 18522490
- Glickman JF et al. (2007) Farnesyl pyrophosphate synthase: real-time kinetics and inhibition by nitrogen-containing bisphosphonates in a scintillation assay. Assay Drug Dev Technol. PMID 17477829
- Hansel A et al. (2005) Heterogeneity and function of mammalian MSRs: enzymes for repair, protection and regulation. Biochim Biophys Acta. PMID 15680232
- Erickson SK et al. (1981) Cholesterol 7 alpha-hydroxylase from human liver: partial purification and reconstruction into defined phospholipid-cholesterol vesicles. J Lipid Res. PMID 7288293
- Saavedra WF et al. (2002) Imbalance between xanthine oxidase and nitric oxide synthase signaling pathways underlies mechanoenergetic uncoupling in the failing heart. Circ Res. PMID 11861418
- Schnurr K et al. (1996) The selenoenzyme phospholipid hydroperoxide glutathione peroxidase controls the activity of the 15-lipoxygenase with complex substrates and preserves the specificity of the oxygenation products. J Biol Chem. PMID 8617728
- Wilson A, Platt R, Wu Q, Leclerc D, Christensen B, Yang H, Gravel RA, Rozen R (1999) A common variant in methionine synthase reductase combined with low cobalamin (vitamin B12) increases risk for spina bifida. Molecular genetics and metabolism. PMID 10444342
- Leonard S et al. (1986) Localization of the gene encoding 3-hydroxy-3-methylglutaryl-coenzyme A synthase to human chromosome 5. Proc Natl Acad Sci U S A. PMID 2870496
- White BA et al. (1981) Cofactor requiremets for 7 alpha-dehydroxylation of cholic and chenodeoxycholic acid in cell extracts of the intestinal anaerobic bacterium, Eubacterium species V.P.I. 13708. J Lipid Res. PMID 7276750
- Li YC et al. (2008) Structures of prostacyclin synthase and its complexes with substrate analog and inhibitor reveal a ligand-specific heme conformation change. J Biol Chem. PMID 18032380
- Shchedrina VA et al. (2009) Structure-function relationships, physiological roles and evolution of mammalian ER-resident selenoproteins. Antioxid Redox Signal. PMID 19747065
- Vladimir Kery et al. (1998) Binding of Pyridoxal 5'-Phosphate to the Heme Protein Human Cystathionine -Synthase Biochemistry..
- Youssef D et al. (2008) Fructosamine--an underutilized tool in diabetes management: case report and literature review. Tenn Med. PMID 19024248
- Isseroff RR et al. . PMID 2448410
- Klebanoff SJ (2005) Myeloperoxidase: friend and foe. J Leukoc Biol. PMID 15689384
- Minkes M et al. (1977) Cyclic adenosine 3',5'-monophosphate inhibits the availability of arachidonate to prostaglandin synthetase in human platelet suspensions. J Clin Invest. PMID 190267
- Yang P et al. (2004) Formation and antiproliferative effect of prostaglandin E(3) from eicosapentaenoic acid in human lung cancer cells. J Lipid Res. PMID 14993240
- Petersen Shay K et al. (2008) Is alpha-lipoic acid a scavenger of reactive oxygen species in vivo? Evidence for its initiation of stress signaling pathways that promote endogenous antioxidant capacity. IUBMB Life.. PMID 18409172
- Wilson A et al. (1999) Molecular basis for methionine synthase reductase deficiency in patients belonging to the cblE complementation group of disorders in folate/cobalamin metabolism. Hum Mol Genet. PMID 10484769
- Lee WH et al. (2008) Structure-activity relationships of human AKR-type oxidoreductases involved in bile acid synthesis: AKR1D1 and AKR1C4. Mol Cell Endocrinol. PMID 19013211
- Bender DA (1983) Biochemistry of tryptophan in health and disease. Mol Aspects Med. PMID 6371429
- Jakobsson A et al. (2006) Fatty acid elongases in mammals: their regulation and roles in metabolism. Prog Lipid Res. PMID 16564093
- Labunskyy VM et al. (2007) The Sep15 protein family: roles in disulfide bond formation and quality control in the endoplasmic reticulum. IUBMB Life. PMID 17365173
- Engels F et al. (1998) Pharmacological inhibition of leukotriene actions. Pharm World Sci. PMID 9584338
- Inoue T et al. (2003) Mechanism of metal activation of human hematopoietic prostaglandin D synthase. Nat Struct Biol. PMID 12627223
- Traupe H et al. (2000) The Conradi-Hünermann-Happle syndrome is caused by mutations in the gene that encodes a 8- 7 sterol isomerase and is biochemically related to the CHILD syndrome. Eur J Dermatol. PMID 10980461
- Kim YI (2009) Role of the MTHFR polymorphisms in cancer risk modification and treatment. Future Oncol. PMID 19450180
- Murakami M et al. (2002) Prostaglandin E synthase. Prostaglandins Other Lipid Mediat. PMID 12432931
- Lööf L et al. (1978) Enzymatic sulphation of bile salts in human liver. Biochim Biophys Acta. PMID 698243
- Helgerud P et al. (1981) Acyl-CoA:cholesterol acyltransferase in human small intestine: its activity and some properties of the enzymic reaction. J Lipid Res. PMID 6113262
- Scheurig AC et al. (2008) Association between the intake of vitamins and trace elements from supplements and C-reactive protein: results of the MONICA/KORA Augsburg study. Eur J Clin Nutr. PMID 17311055
- Agaugué S et al. (2006) 1-Methyl-tryptophan can interfere with TLR signaling in dendritic cells independently of IDO activity. J Immunol. PMID 16887964
- Antonenkov VD et al. (1997) Substrate specificities of 3-oxoacyl-CoA thiolase A and sterol carrier protein 2/3-oxoacyl-CoA thiolase purified from normal rat liver peroxisomes. Sterol carrier protein 2/3-oxoacyl-CoA thiolase is involved in the metabolism of 2-methyl-branched fatty acids and bile acid intermediates. J Biol Chem. PMID 9325339
- Kwak SE et al. (2009) Pyridoxine 5'-phosphate oxidase, not pyridoxal kinase, involves in long-term potentiation induction in the rat dentate gyrus. Hippocampus. PMID 18680158
- Itabe H (2009) Oxidative modification of LDL: its pathological role in atherosclerosis. Clin Rev Allergy Immunol. PMID 18987785
- Bailey JM et al. (1983) Characterization of 11-HETE and 15-HETE, together with prostacyclin, as major products of the cyclooxygenase pathway in cultured rat aorta smooth muscle cells. J Lipid Res. PMID 6418841
- Malle E et al. (2006) Modification of low-density lipoprotein by myeloperoxidase-derived oxidants and reagent hypochlorous acid. Biochim Biophys Acta. PMID 16698314
- Waterham HR et al. (1998) Smith-Lemli-Opitz syndrome is caused by mutations in the 7-dehydrocholesterol reductase gene. Am J Hum Genet. PMID 9683613
- Korotkov KV et al. (2002) Mammalian selenoprotein in which selenocysteine (Sec) incorporation is supported by a new form of Sec insertion sequence element. Mol Cell Biol. PMID 11839807
- Abu-Soud HM et al. (2000) Nitric oxide is a physiological substrate for mammalian peroxidases. J Biol Chem. PMID 11090610
- Molnar J et al. (2008) Serum selenium concentrations correlate significantly with inflammatory biomarker high-sensitive CRP levels in Hungarian gestational diabetic and healthy pregnant women at mid-pregnancy. Biol Trace Elem Res. PMID 17960332
- Becker BF (1993) Towards the physiological function of uric acid. Free Radic Biol Med. PMID 8325534
- Laden BP et al. (2000) Cloning, heterologous expression, and enzymological characterization of human squalene monooxygenase. Arch Biochem Biophys. PMID 10666321
- Kalpakcioglu B et al. (2008) The interrelation of glutathione reductase, catalase, glutathione peroxidase, superoxide dismutase, and glucose-6-phosphate in the pathogenesis of rheumatoid arthritis. Clin Rheumatol. PMID 17912575
- Reilly IA et al. (1987) Inhibition of thromboxane formation in vivo and ex vivo: implications for therapy with platelet inhibitory drugs. Blood. PMID 3790723
- Magni G et al. (2004) Enzymology of NAD+ homeostasis in man. Cell Mol Life Sci. PMID 14704851
- Adams RL et al. (2009) Review article: Coagulation cascade and therapeutics update: relevance to nephrology. Part 1: Overview of coagulation, thrombophilias and history of anticoagulants. Nephrology (Carlton). PMID 19674315
- Kovacs E (2005) The serum levels of soluble intercellular adhesion molecule-1 (sICAM-1) and soluble gp130 (sgp130) in different tumour stages. Correlation between the two parameters in progression of malignancy. Biomed Pharmacother. PMID 16202558
- Denis D et al. (1982) Synthesis and biological activities of leukotriene F4 and leukotriene F4 sulfone. Prostaglandins.. PMID 6300970
- Kamagate A et al. (2008) FoxO1 integrates insulin signaling to VLDL production. Cell Cycle. PMID 18927507
- Zamocky M et al. (2008) Evolution of catalases from bacteria to humans. Antioxid Redox Signal. PMID 18498226
- Nakamura MT et al. (2004) Structure, function, and dietary regulation of delta6, delta5, and delta9 desaturases. Annu Rev Nutr. PMID 15189125
- Packer L et al. (1995) alpha-Lipoic acid as a biological antioxidant. Free Radic Biol Med. PMID 7649494
- Yun J et al. (2009) Associations of plasma homocysteine level with brachial-ankle pulse wave velocity, LDL atherogenicity, and inflammation profile in healthy men. Nutr Metab Cardiovasc Dis. PMID 19854035
- Liu YY et al. (1999) Expression of glucosylceramide synthase, converting ceramide to glucosylceramide, confers adriamycin resistance in human breast cancer cells. J Biol Chem. PMID 9873062
- Schwarz M et al. (2000) The bile acid synthetic gene 3beta-hydroxy-Delta(5)-C(27)-steroid oxidoreductase is mutated in progressive intrahepatic cholestasis. J Clin Invest. PMID 11067870
- Hoey L et al. (2009) Studies of biomarker responses to intervention with riboflavin: a systematic review. Am J Clin Nutr. PMID 19403631
- Hesse-Bähr K et al. (2000) The influence of the cytokines Il-1beta and INFgamma on the expression of selenoproteins in the human hepatocarcinoma cell line HepG2. Biofactors. PMID 10705969
- Ogawa H et al. (2000) Serine hydroxymethyltransferase and threonine aldolase: are they identical? Int J Biochem Cell Biol. PMID 10716626
- Schöneich C (2005) Methionine oxidation by reactive oxygen species: reaction mechanisms and relevance to Alzheimer's disease. Biochim Biophys Acta. PMID 15680219
- Ellis E et al. (1998) Bile acid synthesis in primary cultures of rat and human hepatocytes. Hepatology. PMID 9462665
- Nava VE et al. (2000) Functional characterization of human sphingosine kinase-1. FEBS Lett. PMID 10802064
- Schäfer M et al. (2008) Oxidative stress in normal and impaired wound repair. Pharmacol Res. PMID 18617006
- Goetzl EJ et al. (1979) Generation of unique mono-hydroxy-eicosatetraenoic acids from arachidonic acid by human neutrophils. J Exp Med. PMID 458381
- Collart MA et al. (1990) Regulation of tumor necrosis factor alpha transcription in macrophages: involvement of four kappa B-like motifs and of constitutive and inducible forms of NF-kappa B. Mol Cell Biol. PMID 2181276
- Choi SW et al. (2000) Folate and carcinogenesis: an integrated scheme. J Nutr. PMID 10720158
- Baumruker T et al. (2005) The role of sphingosine and ceramide kinases in inflammatory responses. Immunol Lett. PMID 15585321
- Izzo AA et al. (2009) Basal and Fasting/Refeeding-regulated Tissue Levels of Endogenous PPAR-alpha Ligands in Zucker Rats. Obesity (Silver Spring). PMID 19521349
- Hammons AL et al. (2009) Folate/homocysteine phenotypes and MTHFR 677C>T genotypes are associated with serum levels of monocyte chemoattractant protein-1. Clin Immunol. PMID 19625220
- Nilsson A et al. (2006) Absorption and lipoprotein transport of sphingomyelin. J Lipid Res. PMID 16251722
- Xie S et al. (2001) Reactive oxygen species-induced phosphorylation of p53 on serine 20 is mediated in part by polo-like kinase-3. J Biol Chem. PMID 11447225
- http://lpi.oregonstate.edu/infocenter/vitamins/vitaminB6/ Vitamin B 6 Linus Paulin institute.
- Feng Q et al. (2009) Human S-adenosylhomocysteine hydrolase: common gene sequence variation and functional genomic characterization. J Neurochem. PMID 19619139
- Johnson J et al. (2007) Protein kinase Calpha is involved in interferon regulatory factor 3 activation and type I interferon-beta synthesis. J Biol Chem. PMID 17296604
- Bandarian V et al. (2002) Domain alternation switches B(12)-dependent methionine synthase to the activation conformation. Nat Struct Biol.. PMID 11731805
- Abello N et al. (2009) Protein tyrosine nitration: selectivity, physicochemical and biological consequences, denitration, and proteomics methods for the identification of tyrosine-nitrated proteins. J Proteome Res. PMID 19415921
- Schumm K et al. (2006) Regulation of p53 tumour suppressor target gene expression by the p52 NF-kappaB subunit. EMBO J. PMID 16990795
- Johnsen IB et al. (2006) Toll-like receptor 3 associates with c-Src tyrosine kinase on endosomes to initiate antiviral signaling. EMBO J. PMID 16858407
- Jeong D et al. (2002) Selenoprotein W is a glutathione-dependent antioxidant in vivo. FEBS Lett. PMID 12062442
- Cali JJ et al. (1991) Characterization of human sterol 27-hydroxylase. A mitochondrial cytochrome P-450 that catalyzes multiple oxidation reaction in bile acid biosynthesis. J Biol Chem. PMID 1708392
- Karpe F et al. (2007) Removal of triacylglycerols from chylomicrons and VLDL by capillary beds: the basis of lipoprotein remnant formation. Biochem Soc Trans. PMID 17511631
- Sica A et al. (1992) The c-rel protooncogene product c-Rel but not NF-kappa B binds to the intronic region of the human interferon-gamma gene at a site related to an interferon-stimulable response element. Proc Natl Acad Sci U S A. PMID 1542667
- Fowler B. (2005) Homocysteine: overview of biochemistry, molecular biology, and role in disease processes. Semin Vasc Med. PMID 16047261
- Kraveka JM et al. (2007) Involvement of dihydroceramide desaturase in cell cycle progression in human neuroblastoma cells. J Biol Chem. PMID 17283068
- Bosschaerts T et al. (2008) Alternatively activated myeloid cells limit pathogenicity associated with African trypanosomiasis through the IL-10 inducible gene selenoprotein P. J Immunol. PMID 18424738
- Lucock M (2000) Folic acid: nutritional biochemistry, molecular biology, and role in disease processes. Mol Genet Metab. PMID 11001804
- Bills TK et al. (1977) Selective release of archidonic acid from the phospholipids of human platelets in response to thrombin. J Clin Invest. PMID 874074
- Peters KL et al. (2002) IRF-3-dependent, NFkappa B- and JNK-independent activation of the 561 and IFN-beta genes in response to double-stranded RNA. Proc Natl Acad Sci U S A. PMID 11972054
- MacDonald IA et al. (1982) Formation of ursodeoxycholic acid from chenodeoxycholic acid by a 7 beta-hydroxysteroid dehydrogenase-elaborating Eubacterium aerofaciens strain cocultured with 7 alpha-hydroxysteroid dehydrogenase-elaborating organisms. Appl Environ Microbiol. PMID 6758698
- Zhao R et al. (2008) The proton-coupled folate transporter: impact on pemetrexed transport and on antifolates activities compared with the reduced folate carrier. Mol Pharmacol. PMID 18524888
- Remoli ME et al. (2007) NF-{kappa}B is required for STAT-4 expression during dendritic cell maturation. J Leukoc Biol. PMID 17046972
- Das UN (2003) Folic acid says NO to vascular diseases. Nutrition. PMID 12831960
- Bowser PA et al. (1978) Sphingomyelinase in pig and human epidermis. J Invest Dermatol. PMID 25935
- . PMID 8301225
- Jiang LL et al. (1997) Physiological role of D-3-hydroxyacyl-CoA dehydratase/D-3-hydroxyacyl-CoA dehydrogenase bifunctional protein. J Biochem. PMID 9133619
- Ghosh J et al. (1998) Inhibition of arachidonate 5-lipoxygenase triggers massive apoptosis in human prostate cancer cells. Proc Natl Acad Sci U S A. PMID 9789062
- Amaral JD et al. (2009) p53 and the regulation of hepatocyte apoptosis: implications for disease pathogenesis. Trends Mol Med. PMID 19822456
- Stoffel W et al. . PMID 4386961
- Giera M et al. (2008) Lathosterol side chain amides: a new class of human lathosterol oxidase inhibitors. Steroids. PMID 18164739
- Goriely S et al. (2006) Interferon regulatory factor 3 is involved in Toll-like receptor 4 (TLR4)- and TLR3-induced IL-12p35 gene activation. Blood. PMID 16219795
- Finkelstein JD (1998) The metabolism of homocysteine: pathways and regulation. Eur J Pediatr. PMID 9587024
- Shigenaga MK et al. (1989) Urinary 8-hydroxy-2'-deoxyguanosine as a biological marker of in vivo oxidative DNA damage. Proc Natl Acad Sci U S A. PMID 2602371
- Pesch J et al. (1996) Repression of interleukin-2 and interleukin-4 promoters by tumor suppressor protein p53. J Interferon Cytokine Res. PMID 8877730
- Morrow JD et al. (1996) The isoprostanes. Current knowledge and directions for future research. Biochem Pharmacol.. PMID 8534261
- Doo YC et al. (2005) Associations between C-reactive protein and circulating cell adhesion molecules in patients with unstable angina undergoing coronary intervention and their clinical implication. Clin Cardiol. PMID 15704532
- Ye Y et al. (2004) A membrane protein complex mediates retro-translocation from the ER lumen into the cytosol. Nature. PMID 15215856
- Stoffel W et al. (1968) Metabolism of sphingosine bases. 8. Distribution, isolation and properties of D-3-oxosphinganine reductase. Stereospecificity of the NADPH-dependent reaction of 3-oxodihydrospingosine (2-amino-1-hydroxyoctadecane-3-one). Hoppe Seylers Z Physiol Chem. PMID 4387676
- Lykidis A et al. (2001) Overexpression of a mammalian ethanolamine-specific kinase accelerates the CDP-ethanolamine pathway. J Biol Chem. PMID 11044454
- Bierbach H (1980) Studies on long chain fatty acid:CoA ligase from human small intestine. Gut. PMID 7429333
- Moreno JJ (2009) New aspects of the role of hydroxyeicosatetraenoic acids in cell growth and cancer development. Biochem Pharmacol. PMID 18761324
- Mamalakis G et al. (1998) Anxiety and adipose essential fatty acid precursors for prostaglandin E1 and E2. J Am Coll Nutr. PMID 9627909
- Ma Y et al. (2008) Association between dietary fiber and markers of systemic inflammation in the Women's Health Initiative Observational Study. Nutrition. PMID 18562168
- Huwyler J et al. (1991) Transformation of 5-hydroperoxyeicosatetraenoic acid into dihydroxy- and cysteinyl-leukotrienes by rat hepatocytes: effects of glutathione. Mol Pharmacol. PMID 1848655
- Hiscott J et al. (1993) Characterization of a functional NF-kappa B site in the human interleukin 1 beta promoter: evidence for a positive autoregulatory loop. Mol Cell Biol. PMID 8413223
- Cheng JB et al. (2003) Molecular genetics of 3beta-hydroxy-Delta5-C27-steroid oxidoreductase deficiency in 16 patients with loss of bile acid synthesis and liver disease. J Clin Endocrinol Metab. PMID 12679481
- Gao Y et al. (2004) Regulation of the selenoprotein SelS by glucose deprivation and endoplasmic reticulum stress - SelS is a novel glucose-regulated protein. FEBS Lett. PMID 15063746
- Galton DJ (1968) Lipogenesis in human adipose tissue. J Lipid Res. PMID 5637427
- Skacel N et al. (2005) Identification of amino acids required for the functional up-regulation of human dihydrofolate reductase protein in response to antifolate Treatment. J Biol Chem. PMID 15817466
- Ho TC et al. (2008) 15-deoxy-Delta(12,14)-prostaglandin J2 induces vascular endothelial cell apoptosis through the sequential activation of MAPKS and p53. J Biol Chem. PMID 18718914
- Burk RF et al. (2003) Selenoprotein metabolism and function: evidence for more than one function for selenoprotein P. J Nutr. PMID 12730456
- May JM et al. (1997) Reduction of dehydroascorbate to ascorbate by the selenoenzyme thioredoxin reductase. J Biol Chem. PMID 9278416
- Lu C et al. (2006) Identification and characterization of selenoprotein K: an antioxidant in cardiomyocytes. FEBS Lett.. PMID 16962588
- Wang LH et al. (2002) Thromboxane synthase: structure and function of protein and gene. Prostaglandins Other Lipid Mediat. PMID 12432933
- Mancini JA et al. (1993) 5-lipoxygenase-activating protein is an arachidonate binding protein. FEBS Lett. PMID 8440384
- Wu D et al. (1998) Age-associated increase in PGE2 synthesis and COX activity in murine macrophages is reversed by vitamin E. Am J Physiol. PMID 9730949
- Neumann D et al. (2007) The death domain of IRAK-1: an oligomerization domain mediating interactions with MyD88, Tollip, IRAK-1, and IRAK-4. Biochem Biophys Res Commun. PMID 17276401
- (1998) Food and Nutrition Board, Institute of Medicine. Vitamin B6. Dietary Reference Intakes: Thiamin, Riboflavin, Niacin, Vitamin B6, Vitamin B12, Pantothenic Acid, Biotin, and Choline. Washington D.C.: National Academies Press.
- https://analysis.ingenuity.com/ Arachidonic Acid Metabolism Ingenuity sofware.
- Rampersaud GC et al. (2003) Folate: a key to optimizing health and reducing disease risk in the elderly. J Am Coll Nutr. PMID 12569109
- Kimura M et al. (1983) Purification and characterization of amino-acid N-choloyltransferase from human liver. Hoppe Seylers Z Physiol Chem. PMID 6884990
- Herbert V (1988) Vitamin B-12: plant sources, requirements, and assay. Am J Clin Nutr. PMID 3046314
- Miyazaki M et al. (2008) Impaired cytokine response in myeloid dendritic cells in chronic hepatitis C virus infection regardless of enhanced expression of Toll-like receptors and retinoic acid inducible gene-I. J Med Virol. PMID 18428149
- Semnani RT et al. (2008) Inhibition of TLR3 and TLR4 function and expression in human dendritic cells by helminth parasites. Blood. PMID 18541719
- Barth E et al. (2007) Glucose metabolism and catecholamines. Crit Care Med. PMID 17713401
- Bertran N et al. (2005) Diet and lifestyle are associated with serum C-reactive protein concentrations in a population-based study. J Lab Clin Med. PMID 15668660
- Weisel JW (2005) Fibrinogen and fibrin. Adv Protein Chem. PMID 15837518
- Evans P et al. (1999) Free radicals and hearing. Cause, consequence, and criteria. Ann N Y Acad Sci. PMID 10842581
- Spassieva S et al. . PMID 16951403
- WikiPathways Selenoproteins http://www.wikipathways.org/index.php/Pathway:Homo_sapiens:Selenoproteins.
- Hasan UA et al. (2007) Cell proliferation and survival induced by Toll-like receptors is antagonized by type I IFNs. Proc Natl Acad Sci U S A. PMID 17463087
- Borzutzky A et al. (2009) Reversible severe combined immunodeficiency phenotype secondary to a mutation of the proton-coupled folate transporter. Clin Immunol. PMID 19740703
- Serhan CN (1997) Lipoxins and novel aspirin-triggered 15-epi-lipoxins (ATL): a jungle of cell-cell interactions or a therapeutic opportunity? Prostaglandins. PMID 9112289
- Sakurai T et al. (1996) Phospholipase A(2) activity in non-glycated and glycated low density lipoproteins. Biochim Biophys Acta. PMID 8652655
- Levin G et al. (2002) Differential metabolism of dihomo-gamma-linolenic acid and arachidonic acid by cyclo-oxygenase-1 and cyclo-oxygenase-2: implications for cellular synthesis of prostaglandin E1 and prostaglandin E2. Biochem J. PMID 11939906
- Fang JY et al. (1997) Relationship of plasma folic acid and status of DNA methylation in human gastric cancer. J Gastroenterol. PMID 9085163
- Lu J et al. (2009) Selenoproteins. J Biol Chem. PMID 18757362
- Chen Y et al. (1998) Expression and characterization of human group V phospholipase A2. Biochim Biophys Acta. PMID 9767110
- Al-Obaidi MK et al. (2000) Relationships between homocysteine, factor VIIa, and thrombin generation in acute coronary syndromes. Circulation. PMID 10653827
- Smith WL (2005) Cyclooxygenases, peroxide tone and the allure of fish oil. Curr Opin Cell Biol. PMID 15780594
- Nitahara Y et al. (1999) Purification and characterization of rat sterol 14-demethylase P450 (CYP51) expressed in Escherichia coli. J Biochem. PMID 10544287
- Schaap D et al. (1990) Purification, cDNA-cloning and expression of human diacylglycerol kinase. FEBS Lett. PMID 2175712
- Galijasevic S et al. (2006) Myeloperoxidase metabolizes thiocyanate in a reaction driven by nitric oxide. Biochemistry. PMID 16430221
- Arbogast S et al. (2009) Oxidative stress in SEPN1-related myopathy: from pathophysiology to treatment. Ann Neurol. PMID 19557870
- Vásquez-Vivar J (2009) Tetrahydrobiopterin, superoxide, and vascular dysfunction. Free Radic Biol Med. PMID 19628033
- Lu C et al. (2006) Identification and characterization of selenoprotein K: an antioxidant in cardiomyocytes. FEBS Lett. PMID 16962588
- Steinbrenner H et al. (2009) Protection against reactive oxygen species by selenoproteins. Biochim Biophys Acta. PMID 19268692
- Pedretti A et al. (2008) Homology modelling of human DHCR24 (seladin-1) and analysis of its binding properties through molecular docking and dynamics simulations. Steroids. PMID 18394665
- Niwa Y et al. (1986) Phospholipid transmethylation and choline phosphotransferase in microsomal fraction of human diseased liver. J Hepatol. PMID 3013986
- Köhrle J et al. (2005) Selenium, the thyroid, and the endocrine system. Endocr Rev. PMID 16174820
- Selhub J. (1999) Homocysteine metabolism. Annu Rev Nutr. PMID 10448523
- Paul P et al. (1996) Purification and characterization of UDP-glucose:ceramide glucosyltransferase from rat liver Golgi membranes. J Biol Chem. PMID 8567691
- Olivier LM et al. (1999) Characterization of phosphomevalonate kinase: chromosomal localization, regulation, and subcellular targeting. J Lipid Res. PMID 10191291
- Lykidis A et al. (1997) The role of CDP-diacylglycerol synthetase and phosphatidylinositol synthase activity levels in the regulation of cellular phosphatidylinositol content. J Biol Chem. PMID 9407135
- Watanabe K (2002) Prostaglandin F synthase. Prostaglandins Other Lipid Mediat. PMID 12432932
- Schöneich C (2005) Methionine oxidation by reactive oxygen species: reaction mechanisms and relevance to Alzheimer's disease. Biochim Biophys Acta. PMID 15680219
- Lijnen HR (2001) Elements of the fibrinolytic system. Ann N Y Acad Sci. PMID 11460480
- Leclerc D et al. (1998) Cloning and mapping of a cDNA for methionine synthase reductase, a flavoprotein defective in patients with homocystinuria. Proc Natl Acad Sci U S A. PMID 9501215
- Horrobin DF (1993) Fatty acid metabolism in health and disease: the role of delta-6-desaturase. Am J Clin Nutr. PMID 8386433
- Bianco AC et al. (2006) Deiodinases: implications of the local control of thyroid hormone action. J Clin Invest. PMID 17016550
- Jakubowski H (2004) Molecular basis of homocysteine toxicity in humans. Cell Mol Life Sci. PMID 14999406
- Peters-Golden M et al. (2003) 5-lipoxygenase and FLAP. Prostaglandins Leukot Essent Fatty Acids. PMID 12895592
- Deo AK et al. (2008) Identification of human hepatic cytochrome p450 enzymes involved in the biotransformation of cholic and chenodeoxycholic acid. Drug Metab Dispos. PMID 18583509
- Cuebas DA et al. (2002) The role of alpha-methylacyl-CoA racemase in bile acid synthesis. Biochem J. PMID 11964182
- Cao S et al. (2006) NF-kappaB1 (p50) homodimers differentially regulate pro- and anti-inflammatory cytokines in macrophages. J Biol Chem. PMID 16835236
- Momoi T et al. (1982) Substrate-specificities of acid and alkaline ceramidases in fibroblasts from patients with Farber disease and controls. Biochem J. PMID 6814427
- Brigelius-Flohé R (1999) Tissue-specific functions of individual glutathione peroxidases. Free Radic Biol Med. PMID 10569628
- Hink HU et al. (2002) Peroxidase properties of extracellular superoxide dismutase: role of uric acid in modulating in vivo activity. Arterioscler Thromb Vasc Biol. PMID 12231557
- Banning A et al. (2008) GPx2 counteracts PGE2 production by dampening COX-2 and mPGES-1 expression in human colon cancer cells. Antioxid Redox Signal. PMID 18479189
- Arnér ES et al. (1996) Efficient reduction of lipoamide and lipoic acid by mammalian thioredoxin reductase. Biochem Biophys Res Commun. PMID 8769129
- Setty BN et al. (1985) Formation of 11-hydroxyeicosatetraenoic acid and 15-hydroxyeicosatetraenoic acid in human umbilical arteries is catalyzed by cyclooxygenase. Biochim Biophys Acta. PMID 3918580
- Aksoy E et al. (2005) Inhibition of phosphoinositide 3-kinase enhances TRIF-dependent NF-kappa B activation and IFN-beta synthesis downstream of Toll-like receptor 3 and 4. Eur J Immunol. PMID 15940673
- Franken PA et al. (1992) Purification and characterization of a mutant human platelet phospholipase A2 expressed in Escherichia coli. Cleavage of a fusion protein with cyanogen bromide. Eur J Biochem. PMID 1730245